Retinol metabolism - Geospiza fortis (medium ground-finch)
KEGG pathway gfr00830
Organism: Geospiza fortis (medium ground-finch) (Eukaryotes > Animals > Birds > Passeriformes)
Derived from the reference map by orthology, which does not show that the pathway is active here.
Class: Metabolism > Metabolism of cofactors and vitamins

Reactions:
* beta-Carotene => Retinal. beta-Carotene + Oxygen <=> 2 Retinal (R00032, EC 1.13.11.63). Catalysed by beta-carotene 15,15'-dioxygenase: BCO1 (102040064).
* Retinal => Retinoate. Retinal + NAD+ + H2O <=> Retinoate + NADH + H+ (R02123, EC 1.2.1.36). Catalysed by retinal dehydrogenase: ALDH1A3 (102037159), ALDH1A2 (102043395), ALDH1A1 (102043637).
* Retinoate => all-trans-Retinoyl-beta-glucuronide. Retinoate + UDP-glucuronate <=> all-trans-Retinoyl-beta-glucuronide + UDP (R02902, EC 2.4.1.17). Catalysed by glucuronosyltransferase: UGT2A1 (102032537), 102043266, 102043435, 102043602, 102043764, 102043925, 102044098, 102044770.
* Retinoate => all-trans-18-Hydroxyretinoic acid. Retinoate + [Reduced NADPH---hemoprotein reductase] + Oxygen <=> all-trans-18-Hydroxyretinoic acid + [Oxidized NADPH---hemoprotein reductase] + H2O (R08390, EC 1.14.14.1, 1.14.14.-). Catalysed by cytochrome P450 family 2 subfamily C: 102041497, 102043152; cytochrome P450 family 3 subfamily A: 102042286, 102042456; cytochrome P450 family 26 subfamily A: 102045174; cytochrome P450 family 26 subfamily B: 102043042; cytochrome P450 family 26 subfamily C: 102045214.
* Retinoate => all-trans-5,6-Epoxyretinoic acid. Retinoate + NADPH + H+ + Oxygen <=> all-trans-5,6-Epoxyretinoic acid + NADP+ + H2O (R08391, EC 1.14.14.1). Catalysed by cytochrome P450 family 3 subfamily A: 102042286, 102042456.
* Retinoate => all-trans-4-Hydroxyretinoic acid. Retinoate + [Reduced NADPH---hemoprotein reductase] + Oxygen <=> all-trans-4-Hydroxyretinoic acid + [Oxidized NADPH---hemoprotein reductase] + H2O (R08392, EC 1.14.14.1, 1.14.14.-). Catalysed by cytochrome P450 family 2 subfamily C: 102041497, 102043152; cytochrome P450 family 2 subfamily W1: 102045060; cytochrome P450 family 3 subfamily A: 102042286, 102042456; cytochrome P450 family 26 subfamily A: 102045174; cytochrome P450 family 26 subfamily B: 102043042; cytochrome P450 family 26 subfamily C: 102045214.
* Retinal => Retinoate. Retinal + Oxygen + H2O <=> Retinoate + Hydrogen peroxide (R02125, EC 1.2.3.1). Catalysed by aldehyde oxidase: AOX1 (102031924).
* 11-cis-Retinal <=> 11-cis-Retinol. 11-cis-Retinol + NAD+ <=> 11-cis-Retinal + NADH + H+ (R03048, EC 1.1.1.-). Catalysed by retinol dehydrogenase 10: RDH10 (102039356).
* 11-cis-Retinal <=> 11-cis-Retinol. 11-cis-Retinol + NADP+ <=> 11-cis-Retinal + NADPH + H+ (R08380, EC 1.1.1.-). Catalysed by retinol dehydrogenase 10: RDH10.
* 9-cis-Retinal => 9-cis-Retinoic acid. 9-cis-Retinal + Oxygen + H2O <=> 9-cis-Retinoic acid + Hydrogen peroxide (R08384, EC 1.2.3.1). Catalysed by aldehyde oxidase: AOX1.
* 9-cis-Retinal => 9-cis-Retinoic acid. 9-cis-Retinal + NAD+ + H2O <=> 9-cis-Retinoic acid + NADH + H+ (R08385, EC 1.2.1.36). Catalysed by retinal dehydrogenase: ALDH1A3, ALDH1A2, ALDH1A1.
* 9-cis-Retinol <=> 9-cis-Retinal. 9-cis-Retinol + NADP+ <=> 9-cis-Retinal + NADPH + H+ (R08383, EC 1.1.1.-). Catalysed by retinol dehydrogenase 12: RDH12 (102032925).
* Retinol <=> Retinal. Retinol + NAD+ <=> Retinal + NADH + H+ (R02124, EC 1.1.1.1, 1.1.1.105). Catalysed by S-(hydroxymethyl)glutathione dehydrogenase / alcohol dehydrogenase: ADH5 (102031372); alcohol dehydrogenase 1/7: 102038267, 102039056; all-trans-retinol dehydrogenase (NAD+): SDR16C5 (102033253), 102033420; dehydrogenase/reductase SDR family member 7C: DHRS7C (102039041).
* Retinyl ester => Retinol. Retinyl palmitate + H2O <=> Retinol + Hexadecanoic acid (R02368, EC 3.1.1.-). Catalysed by patatin-like phospholipase domain-containing protein 4: PNPLA4 (102041467).
* Retinol => all-trans-13,14-Dihydroretinol. all-trans-13,14-Dihydroretinol + Acceptor <=> Retinol + Reduced acceptor (R07163, EC 1.3.99.23). Catalysed by all-trans-retinol 13,14-reductase: RETSAT (102039565).
* Retinol <=> Retinal. Retinol + NADP+ <=> Retinal + NADPH + H+ (R08379, EC 1.1.1.300, 1.1.1.-). Catalysed by short-chain dehydrogenase/reductase 3: DHRS3 (102032402); retinol dehydrogenase 8: RDH8 (102031883); retinol dehydrogenase 10: RDH10; retinol dehydrogenase 12: RDH12.
* Retinyl ester => 11-cis-Retinol. Retinyl ester + H2O <=> 11-cis-Retinol + Fatty acid (R08388, EC 3.1.1.64). Catalysed by retinoid isomerohydrolase / lutein isomerase: RPE65 (102043093).
* Retinol => all-trans-3,4-Didehydroretinol. Retinol + 2 Reduced adrenal ferredoxin + 2 H+ + Oxygen <=> all-trans-3,4-Didehydroretinol + 2 Oxidized adrenal ferredoxin + 2 H2O (R11952, EC 1.14.19.53). Catalysed by all-trans-retinol 3,4-desaturase: 102033475.
